One subsystem of AGORA2 Klebsiella pneumoniae ERR2221115, a genome-scale metabolic model of Klebsiella pneumoniae ERR2221115, version 2.01: 24 reactions and 12 genes.
Reactions are grouped by the subsystem they have in other AGORA2 strains.

1. ATP synthase (four protons for one ATP), periplasmatic
   ADP [cytoplasm] + 4 H+ [periplasm] + phosphate [cytoplasm] => ATP [cytoplasm] + H2O [cytoplasm] + 3 H+ [cytoplasm]

2. cytochrome oxidase bd (ubiquinol-8: 2 protons), periplasmatic
   2 H+ [cytoplasm] + 0.5 O2 [cytoplasm] + Ubiquinol-8 [cytoplasm] => H2O [cytoplasm] + 2 H+ [periplasm] + Ubiquinone-8 [cytoplasm]

3. formate dehydrogenase (quinone-8: 2 protons), periplasmatic
   Formate [cytoplasm] + 3 H+ [cytoplasm] + Ubiquinone-8 [cytoplasm] => CO2 [cytoplasm] + 2 H+ [periplasm] + Ubiquinol-8 [cytoplasm]

4. FMNH2-dependent monooxygenase, EC 1.14.14.5
   Reduced FMN + Isethionic acid + O2 => FMN + glycolaldehyde + H2O + H+ + Sulfite  (cytoplasm)
   Genes: ERR2221115.contigs.RAST.CDS.1787 or ERR2221115.contigs.RAST.CDS.3123 or ERR2221115.contigs.RAST.CDS.2438

5. FMNH2-dependent monooxygenase (methanesulfonate), EC 1.14.14.34, 1.14.14.5, 1.14.14.
   Reduced FMN + methanesulfonate + O2 => formaldehyde + FMN + H2O + H+ + Sulfite  (cytoplasm)
   Genes: ERR2221115.contigs.RAST.CDS.1787 or ERR2221115.contigs.RAST.CDS.2438 or ERR2221115.contigs.RAST.CDS.3123

6. FMNH2-dependent monooxygenase (ethanesulfonate)
   ethanesulfonate + Reduced FMN + O2 => Acetaldehyde + FMN + H2O + H+ + Sulfite  (cytoplasm)
   Genes: ERR2221115.contigs.RAST.CDS.3123 or ERR2221115.contigs.RAST.CDS.2438 or ERR2221115.contigs.RAST.CDS.1787

7. FMNH2-dependent monooxygenase (butanesulfonate), EC 1.14.14.5
   butanesulfonate + Reduced FMN + O2 => Butanal + FMN + H2O + H+ + Sulfite  (cytoplasm)
   Genes: ERR2221115.contigs.RAST.CDS.2438 or ERR2221115.contigs.RAST.CDS.3123 or ERR2221115.contigs.RAST.CDS.1787

8. FMN-dependent monooxygenase (hexanesulfonate)
   Reduced FMN + hexanesulfonate + O2 => FMN + H2O + H+ + hexanal + Sulfite  (cytoplasm)
   Genes: ERR2221115.contigs.RAST.CDS.3123 or ERR2221115.contigs.RAST.CDS.2438 or ERR2221115.contigs.RAST.CDS.1787

9. FMNH2-dependent monooxygenase (sulfoacetate)
   Reduced FMN + O2 + sulfoacetate => FMN + glyoxylate + H2O + H+ + Sulfite  (cytoplasm)
   Genes: ERR2221115.contigs.RAST.CDS.1787 or ERR2221115.contigs.RAST.CDS.2438 or ERR2221115.contigs.RAST.CDS.3123

10. frdo, EC 1.18.1.2
   Reduced ferredoxin + NADP+ => Oxidized ferredoxin + H+ + NADPH  (cytoplasm)
   Genes: ERR2221115.contigs.RAST.CDS.2889

11. hydrogenase (ubiquinone-8: 2 protons), periplasmatic
   Hydrogen [cytoplasm] + 2 H+ [cytoplasm] + Ubiquinone-8 [cytoplasm] => 2 H+ [periplasm] + Ubiquinol-8 [cytoplasm]

12. NADH dehydrogenase (ubiquinone-8 ), EC 1.6.5.3
   H+ + NADH + Ubiquinone-8 => NAD+ + Ubiquinol-8  (cytoplasm)
   Genes: ERR2221115.contigs.RAST.CDS.1083

13. NADH dehydrogenase (ubiquinone-8 & 3.5 protons), periplasmatic
   4.5 H+ [cytoplasm] + NADH [cytoplasm] + Ubiquinone-8 [cytoplasm] => 3.5 H+ [periplasm] + NAD+ [cytoplasm] + Ubiquinol-8 [cytoplasm]

14. Nitrate reductase (Ubiquinol-8), periplasmatic
   2 H+ [cytoplasm] + Nitrate [cytoplasm] + Ubiquinol-8 [cytoplasm] => H2O [cytoplasm] + 2 H+ [periplasm] + Nitrite [cytoplasm] + Ubiquinone-8 [cytoplasm]

15. nitrite Reductase (NADH), EC 1.7.1.15
   5 H+ + 3 NADH + Nitrite => 2 H2O + 3 NAD+ + Ammonium  (cytoplasm)
   Genes: ERR2221115.contigs.RAST.CDS.1002 and (ERR2221115.contigs.RAST.CDS.1905 or ERR2221115.contigs.RAST.CDS.1003) and ERR2221115.contigs.RAST.CDS.1904

16. Nitrite reductase (NADP), EC 1.7.1.4
   5 H+ + 3 NADPH + Nitrite => 2 H2O + 3 NADP+ + Ammonium  (cytoplasm)
   Genes: ERR2221115.contigs.RAST.CDS.1003 or ERR2221115.contigs.RAST.CDS.1905 or ERR2221115.contigs.RAST.CDS.1002

17. cytochrome oxidase bd (menaquinol-8: 2 protons), periplasmatic
   2 H+ [cytoplasm] + Menaquinol 8 [cytoplasm] + 0.5 O2 [cytoplasm] => H2O [cytoplasm] + 2 H+ [periplasm] + Menaquinone 8 [cytoplasm]

18. NADH dehydrogenase (menaquinone-8 & 0 protons), EC 1.6.5.3
   H+ + Menaquinone 8 + NADH => Menaquinol 8 + NAD+  (cytoplasm)
   Genes: ERR2221115.contigs.RAST.CDS.1083

19. Dimethyl sulfoxide reductase (Menaquinol 8), EC 1.8.5.3
   Dimethyl sulfoxide + Menaquinol 8 => Dimethyl sulfide + H2O + Menaquinone 8  (cytoplasm)
   Genes: (ERR2221115.contigs.RAST.CDS.2477 or ERR2221115.contigs.RAST.CDS.2478) and ERR2221115.contigs.RAST.CDS.2703 and unknown gene

20. Nitrate reductase (Menaquinol-8), periplasmatic
   2 H+ [cytoplasm] + Menaquinol 8 [cytoplasm] + Nitrate [cytoplasm] => H2O [cytoplasm] + 2 H+ [periplasm] + Menaquinone 8 [cytoplasm] + Nitrite [cytoplasm]

21. Trimethylamine N-oxide reductase (menaquinol 8), EC 1.6.6.9
   H+ + Menaquinol 8 + Trimethylamine N-oxide => H2O + Menaquinone 8 + trimethylamine  (cytoplasm)
   Genes: (ERR2221115.contigs.RAST.CDS.2477 or ERR2221115.contigs.RAST.CDS.2478) and unknown gene and ERR2221115.contigs.RAST.CDS.2703

22. Dimethyl sulfoxide reductase (Demethylmenaquinol 8), EC 1.8.5.3
   2-Demethylmenaquinol 8 + Dimethyl sulfoxide => 2-Demethylmenaquinone 8 + Dimethyl sulfide + H2O  (cytoplasm)
   Genes: unknown gene and ERR2221115.contigs.RAST.CDS.2703 and (ERR2221115.contigs.RAST.CDS.2478 or ERR2221115.contigs.RAST.CDS.2477)

23. NADH dehydrogenase (demethylmenaquinone-8 & 0 protons), EC 1.6.5.3
   2-Demethylmenaquinone 8 + H+ + NADH => 2-Demethylmenaquinol 8 + NAD+  (cytoplasm)
   Genes: ERR2221115.contigs.RAST.CDS.1083

24. Trimethylamine N-oxide reductase (demethylmenaquinol 8), EC 1.6.6.9
   2-Demethylmenaquinol 8 + H+ + Trimethylamine N-oxide => 2-Demethylmenaquinone 8 + H2O + trimethylamine  (cytoplasm)
   Genes: (ERR2221115.contigs.RAST.CDS.2478 or ERR2221115.contigs.RAST.CDS.2477) and ERR2221115.contigs.RAST.CDS.2703 and unknown gene

Subsystem: Respiration